Heparin biosynthesis in Daphnia barbata

Class: Glycan metabolism. Proteins placed by automatic annotation (unreviewed entries).

Member: heparosan-N-sulfate-glucuronate 5-epimerase (EC 5.1.3.17). Genes: EOG090X0272 (A0A4Y7LXC8)
  [heparosan-N-sulfate](n) = [heparan-N-sulfate](n) [RHEA:20197]
